AGORA2 Ruthenibacterium lactatiformans 585 1, a genome-scale metabolic model of Ruthenibacterium lactatiformans 585 1: subsystems with one or two reactions

- N(2)-acetyl-L-ornithine + H2O ⇌ Acetate + Ornithine in the cytosol. Acetylornithine deacetylase, reversible (EC 3.5.1.14, 3.5.1.16), encoded by TQ39_RS15035.
- L-Glutamate 5-semialdehyde → 1-Pyrroline-5-carboxylate + H2O + H+ in the cytosol. L-Glutamate 5-Semialdehyde Dehydratase (Spontaneous), no gene assigned.
Subsystem: Urea cycle

- L-cysteinylglycine + H2O → L-cysteine + Glycine in the cytosol. Alanyl Aminopeptidase (Cys-Gly) (EC 3.4.11.1, 3.4.11.2, 3.4.11.23, 3.4.13.-, 3.4.13.18), encoded by map or TQ39_RS09905.
- L-cysteinylglycine + L-glutamate → Reduced glutathione + H2O in the cytosol. Gamma-glutamyltransferase (EC 2.3.2.2), no gene assigned.
Subsystem: Glutathione metabolism

- Holocarboxylase (biotin covalent bound to Lys residue of apoC) + ATP + Bicarbonate → ADP + Carboxybiotin-carboxyl-carrier protein + H+ + phosphate in the cytosol. biotin-carboxyl-carrier-protein:carbon-dioxide ligase (ADP-forming), encoded by TQ39_RS15625 and unknown gene and TQ39_RS07095 and unknown gene.
- S-Adenosyl-L-methionine + Dethiobiotin + Sulfur → Biotin + 5-Deoxyadenosine + H+ + L-methionine in the cytosol. Biotin synthase (EC 2.8.1.6), encoded by TQ39_RS18920.
Subsystem: Biotin metabolism

- 2-Carboxy-2,5-dihydro-5-oxofuran-2-acetate + H+ → 5-Oxo-4,5-dihydrofuran-2-acetate + CO2 in the cytosol. 4-carboxymuconolactone decarboxylase (EC 4.1.1.44), encoded by TQ39_RS00015 or TQ39_RS00005 or TQ39_RS10980.
- cis,cis-Muconate + H+ ⇌ mucolactone in the cytosol. muconate cycloisomerase (EC 5.5.1.1), encoded by TQ39_RS04965.
Subsystem: Benzoate degradation

- Coproporphyrinogen III + 2 H+ + O2 → 2 CO2 + 2 H2O + Protoporphyrinogen IX in the cytosol. Coproporphyrinogen Oxidase (O2 Required) (EC 1.3.3.3), encoded by hemW.
Subsystem: Heme synthesis

- NG,NG-Dimethyl-L-arginine + H2O ⇌ L-citrulline + Dimethylamine in the cytosol. NG,NG-Dimethyl-L-arginine dimethylamidohydrolase (EC 3.5.3.18), encoded by TQ39_RS11555.
Subsystem: Others

- dTTP + D-Glucose 1-phosphate + H+ → dTDP-glucose(2-) + Diphosphate in the cytosol. Glucose-1-Phosphate Thymidylyltransferase (EC 2.7.7.24), encoded by rfbA.
- dTDP-glucose(2-) → dTDP-4-dehydro-6-deoxy-alpha-D-glucose(2-) + H2O in the cytosol. DTDPglucose 4, 6-Dehydratase (EC 4.2.1.46), encoded by rfbB.
Subsystem: Nucleotide sugar metabolism

- phosphate + Sucrose ⇌ D-Fructose + D-Glucose 1-phosphate in the cytosol. Glucosyltransferase IV, reversible (EC 2.4.1.-), encoded by TQ39_RS15275.
- dTDP-4-dehydro-6-deoxy-L-mannose(2-) + H+ + NADPH ⇌ dTDP-L-rhamnose + NADP+ in the cytosol. dTDP-4-dehydrorhamnose reductase, reversible (EC 1.1.1.133), encoded by rfbD.
Subsystem: Lipopolysaccharide biosynthesis

- ATP + L-glutamate + tRNA (Glu) → AMP + L-Glutamyl-tRNA(Glu) + Diphosphate in the cytosol. Glutamyl-tRNA synthetase (EC 6.1.1.17), encoded by gltX.
Subsystem: tRNA Charging

- Isopentenyl diphosphate ⇌ Dimethylallyl diphosphate in the cytosol. Isopentenyl-Diphosphate D-Isomerase (EC 5.3.3.2), no gene assigned.
Subsystem: Squalene and cholesterol synthesis

- H+ + Oxaloacetate → CO2 + Pyruvate in the cytosol. Oxaloacetate Decarboxylase (EC 1.1.1.38, 1.1.1.40, 4.1.1.-, 4.1.1.3), encoded by TQ39_RS15620 or (TQ39_RS00770 or TQ39_RS00990).
- ATP + D-glycerate → 3-Phospho-D-glycerate + ADP + H+ in the cytosol. ATP:(R)-Glycerate 3-Phosphotransferase Ec:2.7.1.31, encoded by TQ39_RS13175 or TQ39_RS04015.
Subsystem: Unassigned

- H2O + Diphosphate → H+ + 2 phosphate in the cytosol. Inorganic Diphosphatase (EC 3.6.1.1), encoded by TQ39_RS06095.
Subsystem: Oxidative phosphorylation

- Hydrogen peroxide + Reduced thioredoxin → 2 H2O + Oxidized thioredoxin in the cytosol. hydrogen peroxide reductase (thioredoxin) (EC 1.11.1.7), encoded by trxA or trxA.
Subsystem: ROS detoxification

- ATP + L-cysteine + 1-deoxy-D-xylulose 5-phosphate + L-tyrosine → 4-Hydroxy-benzyl alcohol + 4-Methyl-5-(2-phosphoethyl)-thiazole + L-alanine + AMP + CO2 + H2O + H+ + Diphosphate in the cytosol. thiazole phosphate synthesis, encoded by unknown genes and (TQ39_RS04370 or TQ39_RS01900 or TQ39_RS07400) and unknown genes.
- ATP + Thiamin → AMP + H+ + Thiamine diphosphate in the cytosol. Thiamin Pyrophosphokinase (Ec 2.7.6.2), encoded by TQ39_RS15555.
Subsystem: Thiamine metabolism

- H+ + NADPH + Oxidized thioredoxin ⇌ NADP+ + Reduced thioredoxin in the cytosol. Thioredoxin reductase (EC 1.8.1.9), encoded by trxB or TQ39_RS18860.
Subsystem: Sulfur metabolism